Folate Metabolism in Stigmatella aurantiaca DW4 3 1
Subsystem of EMBL GEMs Stigmatella aurantiaca DW4 3 1, a genome-scale metabolic model of Stigmatella aurantiaca DW4 3 1. It holds 9 reactions and 9 genes.
The model file names no subsystems; reactions are grouped by the subsystem or pathway that their identifiers have in BiGG, VMH, KEGG or MetaCyc, so a group may be only a fragment of its pathway.

- Glycolaldehyde + H2O + NAD+ => Glycolate + 2 H+ + NADH in the cytosol. Glycolaldehyde dehydrogenase (EC 1.2.1.21), encoded by WP_002615432.1 or WP_013374492.1.
- 7,8-Dihydrofolate + NADP+ <=> NADPH + Folate in the cytosol. Dihydrofolate reductase, encoded by WP_013377392.1.
- NADPH + Folate => 7,8-Dihydrofolate + NADP+ in the cytosol. Folate reductase (EC 1.5.1.3), encoded by WP_013377392.1.
- 10-Formyltetrahydrofolate + H2O => Formate + H+ + 5,6,7,8-Tetrahydrofolate in the cytosol. Formyltetrahydrofolate deformylase (EC 3.5.1.10), encoded by WP_037584286.1.
- ATP + Formate + 5,6,7,8-Tetrahydrofolate => 10-Formyltetrahydrofolate + ADP + Phosphate in the cytosol. Formate-tetrahydrofolate ligase (EC 6.3.4.3), encoded by WP_013374052.1.
- H2O + 5,10-Methenyltetrahydrofolate <=> 10-Formyltetrahydrofolate + H+ in the cytosol. Methenyltetrahydrofolate cyclohydrolase (EC 3.5.4.9), encoded by WP_002611730.1 or WP_002620436.1 or WP_013374052.1.
- Glycine + NAD+ + 5,6,7,8-Tetrahydrofolate => CO2 + 5,10-Methylenetetrahydrofolate + NADH + Ammonium in the cytosol. Glycine Cleavage System (EC 2.1.2.10), encoded by WP_002618725.1.
- 5,10-Methylenetetrahydrofolate + NADP+ <=> 5,10-Methenyltetrahydrofolate + NADPH in the cytosol. Methylenetetrahydrofolate dehydrogenase (NADP) (EC 1.5.1.5), encoded by WP_002611730.1 or WP_002620436.1.
- 2 H+ + 5,10-Methylenetetrahydrofolate + NADPH => 5-Methyltetrahydrofolate + NADP+ in the cytosol. 5 10 methylenetetrahydrofolatereductase  NADPH (EC 1.5.1.20), encoded by WP_013376584.1.

Genes: WP_013377392.1, WP_037584286.1, WP_013374052.1, WP_002615432.1, WP_013374492.1, WP_002618725.1, WP_002611730.1, WP_002620436.1, WP_013376584.1